L-arabinose degradation via L-ribulose in Cutibacterium avidum ATCC 25577

Class: Carbohydrate degradation. Proteins placed by automatic annotation (unreviewed entries).

Sub-pathway: D-xylulose 5-phosphate from L-arabinose (bacterial route)
Step 1 of 3: L-arabinose isomerase (EC 5.3.1.4). Genes: araA (HMPREF9153_0773, G4CW66)
  beta-L-arabinopyranose = L-ribulose [RHEA:14821]
Step 2 of 3: ribulokinase (EC 2.7.1.16). Genes: araB2 (HMPREF9153_1022, G4CWW5)
  L-ribulose + ATP = L-ribulose 5-phosphate + ADP + H(+) [RHEA:22072]
